Histidine metabolism in Aeromicrobium phoceense
Subsystem of 2754045.3 (emmamglass/ProbioticsAndWomensHealth), a genome-scale metabolic model of Aeromicrobium phoceense. It holds 11 reactions and 16 genes.
The model file names no subsystems; reactions are grouped by the subsystem or pathway that their identifiers have in BiGG, VMH, KEGG or MetaCyc, so a group may be only a fragment of its pathway.
Identifiers like aeb:C6I20_02215 are KEGG genes, often of other species, which seem to stand in for this genome's matching genes.

- Imidazole acetaldehyde + H2O + NAD <-> 4-Imidazoleacetate + NADH + 2 H+ in the cytosol. Imidazole acetaldehyde:NAD+ oxidoreductase (EC 1.2.1.3), encoded by aeb:C6I20_02215 or aef:GEV26_05755 or nml:Namu_1348.
- ATP + PRPP -> Phosphoribosyl-ATP + PPi + H+ in the cytosol. Phosphoribosyladenosine Triphosphate:Pyrophosphate Phosphoribosyltransferase (EC 2.4.2.17), encoded by aer:AERYTH_08405.
- H2O + Phosphoribosyl-ATP -> PPi + 2 H+ + Phosphoribosyl-AMP in the cytosol. Phosphoribosyl-Atp Pyrophosphatase (EC 3.6.1.31), encoded by aeb:C6I20_08930.
- Phosphoribosyl-AMP + H2O <-> phosphoribosylformiminoaicar-phosphate in the cytosol. 1-(5-phospho-D-ribosyl)-AMP 1,6-hydrolase (EC 3.5.4.19), encoded by aer:AERYTH_10395.
- phosphoribosylformiminoaicar-phosphate <-> phosphoribulosylformimino-AICAR-phosphate in the cytosol. 1-(5-Phosphoribosyl)-5-[(5-Phosphoribosylamino)Methylideneamino]Imidazole-4-Carboxamide Ketol-Isomerase (EC 5.3.1.16), encoded by anx:ACH33_02285.
- phosphoribulosylformimino-AICAR-phosphate + L-Glutamine -> L-Glutamate + H+ + D-erythro-imidazol-glycerol-phosphate + AICAR in the cytosol. GLUTAMIDOTRANS-RXN (EC 2.4.2.-, 4.1.3.-, 4.3.2.10), encoded by aer:AERYTH_10430 or aer:AERYTH_10410.
- L-Glutamate + imidazole acetol-phosphate <-> 2-Oxoglutarate + L-histidinol-phosphate in the cytosol. 5-Amino-2-oxopentanoate:2-oxoglutarate aminotransferase (EC 2.6.1.9), encoded by cku:UL82_00420 or aez:C3E78_07260 or aef:GEV26_17010.
- L-histidinol-phosphate + H2O -> L-Histidinol + Phosphate in the cytosol. HISTIDPHOS-RXN (EC 3.1.3.15), encoded by pary:A4V02_02875 or aeb:C6I20_10660.
- NAD + L-Histidinol <-> NADH + H+ + L-Histidinal in the cytosol. Histidinol dehydrogenase (EC 1.1.1.23), encoded by aez:C3E78_07255.
- L-Histidinal + H2O + NAD <-> L-Histidine + NADH + 2 H+ in the cytosol. Histidinal dehydrogenase (EC 1.1.1.23), encoded by aez:C3E78_07255.
- D-erythro-imidazol-glycerol-phosphate -> H2O + imidazole acetol-phosphate in the cytosol. D-erythro-1-(Imidazol-4-yl)glycerol 3-phosphate hydro-lyase (EC 4.2.1.19), encoded by aer:AERYTH_10435.

Genes: aer:AERYTH_10435, aeb:C6I20_02215, aef:GEV26_05755, nml:Namu_1348, aer:AERYTH_08405, pary:A4V02_02875, aeb:C6I20_10660, aez:C3E78_07255, aer:AERYTH_10395, cku:UL82_00420, aez:C3E78_07260, aef:GEV26_17010, aer:AERYTH_10430, aer:AERYTH_10410, anx:ACH33_02285, aeb:C6I20_08930